A KEGG organism pathway
Organism: Mustela nigripes (black-footed ferret) (Eukaryotes > Animals > Mammals > Carnivora)
Genes are placed on KEGG's reference pathway by orthology. The organism may not use every step.

Interactions and regulation (reference wiring, genes placed by orthology):
EGF activates EGFR.
EGFR activates PLCG1/PLCG2 and SHC1 group (SHC1, SHC2, SHC3, SHC4) by phosphorylation.
EGFR activates PIK3CD group (PIK3CD, PIK3CB, PIK3CA, PIK3R3, PIK3R2, PIK3R1).
PLCG1/PLCG2 activates D-myo-Inositol 1,4,5-trisphosphate and Diacylglycerol.
Diacylglycerol activates PRKCA/PRKCB/PRKCG.
PRKCA/PRKCB/PRKCG indirectly activates HRAS group (HRAS, KRAS, NRAS, 132027717 [HRAS], 132002077 [NRAS]).
HRAS group activates BRAF/RAF1/ARAF and PIK3CD group.
PIK3CD group activates Phosphatidylinositol-3,4,5-trisphosphate.
Phosphatidylinositol-3,4,5-trisphosphate activates AKT1/AKT2/AKT3.
AKT1/AKT2/AKT3 activates MTOR by phosphorylation.
BRAF/RAF1/ARAF activates MAP2K1/MAP2K2 by phosphorylation.
MAP2K1/MAP2K2 activates MAPK1/MAPK3/132008541 [ERK] by phosphorylation.
SHC1 group activates GRB2.
GRB2 activates SOS2/SOS1.
SOS2/SOS1 activates HRAS group.
TGFA activates EGFR.
PDGFA/PDGFB activates PDGFRA/PDGFRB.
PDGFRA/PDGFRB activates PLCG1/PLCG2 and SHC1 group by phosphorylation.
PDGFRA/PDGFRB activates PIK3CD group.
IGF1 activates IGF1R.
IGF1R activates PLCG1/PLCG2 and SHC1 group by phosphorylation.
IGF1R activates PIK3CD group.
Calcium cation activates CALML4 group (CALML4, CALM1, CALML6, CALM3, CALM2, 132015160 [CALM], 132020019 [CALM], 132020856 [CALM]) and PRKCA/PRKCB/PRKCG.
CALML4 group activates CAMK1 group (CAMK1, CAMK1D, CAMK1G, CAMK2D, CAMK2B, CAMK2G, CAMK2A, CAMK4).
CAMK1 group indirectly activates HRAS group.
MDM2 inhibits TP53.
TP53 induces expression of CDKN1A.
CDKN1A inhibits the complex of CCND1 + CDK4/CDK6.
The complex of CCND1 + CDK4/CDK6 phosphorylates RB1.
RB1 dissociates from E2F1/E2F2/E2F3.
PTEN has lost its interaction with Phosphatidylinositol-3,4,5-trisphosphate.
D-myo-Inositol 1,4,5-trisphosphate activates PLCG1/PLCG2.
TP53 has lost its interaction with CDKN1A, GADD45A/GADD45B/GADD45G, BAX, BAK1, 132008234 [DDB2]/132008429 [DDB2] and POLK.
The complex of CCND1 + CDK4/CDK6 phosphorylates RB1.

Genes:
PIK3CD (132001008): phosphatidylinositol 4,5-bisphosphate 3-kinase catalytic subunit delta isoform isoform X1 [K00922; EC 2.7.1.153]
PIK3CB (132010495): LOW QUALITY PROTEIN: phosphatidylinositol 4,5-bisphosphate 3-kinase catalytic subunit beta isoform [K00922; EC 2.7.1.153]
PIK3CA (132012033): phosphatidylinositol 4,5-bisphosphate 3-kinase catalytic subunit alpha isoform [K00922; EC 2.7.1.153]
PTEN (132016218): phosphatidylinositol 3,4,5-trisphosphate 3-phosphatase and dual-specificity protein phosphatase PTEN [K01110; EC 3.1.3.16, 3.1.3.48, 3.1.3.67]
PLCG1 (132021927): 1-phosphatidylinositol 4,5-bisphosphate phosphodiesterase gamma-1 isoform X1 [K01116; EC 3.1.4.11]
CDK4 (132019857): cyclin-dependent kinase 4 isoform X1 [K02089; EC 2.7.11.22]
CDK6 (132015946): cyclin-dependent kinase 6 [K02091; EC 2.7.11.22]
BAX (132006078): apoptosis regulator BAX [K02159]
CALML4 (131999557): calmodulin-like protein 4 [K02183]
CALM1 (132000098): calmodulin-1 [K02183]
CALML6 (132002170): calmodulin-like protein 6 [K02183]
CALM3 (132005201): calmodulin-3 [K02183]
132015160: calmodulin-1-like [K02183]
132020019: calmodulin-like protein 3 [K02183]
132020856: calmodulin-like [K02183]
CALM2 (132021617): calmodulin-2 [K02183]
PIK3R3 (132000809): phosphatidylinositol 3-kinase regulatory subunit gamma isoform X1 [K02649]
PIK3R2 (132011173): phosphatidylinositol 3-kinase regulatory subunit beta [K02649]
PIK3R1 (132028693): phosphatidylinositol 3-kinase regulatory subunit alpha isoform X1 [K02649]
PRKCA (132003742): protein kinase C alpha type [K02677; EC 2.7.11.13]
HRAS (132016391): GTPase HRas isoform X1 [K02833]
132027717: LOW QUALITY PROTEIN: ras protein let-60-like [K02833]
SOS2 (131999927): son of sevenless homolog 2 isoform X1 [K03099]
SOS1 (132021307): son of sevenless homolog 1 isoform X1 [K03099]
POLK (132028736): DNA polymerase kappa isoform X1 [K03511; EC 2.7.7.7]
EGF (132002212): pro-epidermal growth factor [K04357]
PDGFA (132026405): platelet-derived growth factor subunit A isoform X1 [K04359]
EGFR (132016105): epidermal growth factor receptor [K04361; EC 2.7.10.1]
PDGFRA (132006175): platelet-derived growth factor receptor alpha [K04363; EC 2.7.10.1]
GRB2 (132003151): growth factor receptor-bound protein 2 [K04364]
BRAF (132015636): serine/threonine-protein kinase B-raf [K04365; EC 2.7.11.1]
RAF1 (132011570): RAF proto-oncogene serine/threonine-protein kinase isoform X1 [K04366; EC 2.7.11.1]
MAP2K1 (131999543): dual specificity mitogen-activated protein kinase kinase 1 [K04368; EC 2.7.12.2]
MAP2K2 (132010799): dual specificity mitogen-activated protein kinase kinase 2 isoform X1 [K04369; EC 2.7.12.2]
132008541: mitogen-activated protein kinase 1-like [K04371; EC 2.7.11.24]
MAPK1 (132023779): mitogen-activated protein kinase 1 [K04371; EC 2.7.11.24]
MAPK3 (132026755): mitogen-activated protein kinase 3 [K04371; EC 2.7.11.24]
GADD45A (132000996): growth arrest and DNA damage-inducible protein GADD45 alpha [K04402]
GADD45B (132009643): growth arrest and DNA damage-inducible protein GADD45 beta [K04402]
GADD45G (132025201): growth arrest and DNA damage-inducible protein GADD45 gamma isoform X1 [K04402]
TP53 (132003790): cellular tumor antigen p53 isoform X1 [K04451]
AKT1 (132000311): RAC-alpha serine/threonine-protein kinase [K04456; EC 2.7.11.1]
AKT2 (132005674): RAC-beta serine/threonine-protein kinase isoform X1 [K04456; EC 2.7.11.1]
AKT3 (132025379): RAC-gamma serine/threonine-protein kinase [K04456; EC 2.7.11.1]
CCND1 (132017399): G1/S-specific cyclin-D1 isoform X1 [K04503]
CAMK2D (132002521): calcium/calmodulin-dependent protein kinase type II subunit delta isoform X1 [K04515; EC 2.7.11.17]
CAMK2B (132016071): calcium/calmodulin-dependent protein kinase type II subunit beta isoform X1 [K04515; EC 2.7.11.17]
CAMK2G (132016520): calcium/calmodulin-dependent protein kinase type II subunit gamma isoform X1 [K04515; EC 2.7.11.17]
CAMK2A (132028323): calcium/calmodulin-dependent protein kinase type II subunit alpha isoform X1 [K04515; EC 2.7.11.17]
IGF1R (131999088): insulin-like growth factor 1 receptor [K05087; EC 2.7.10.1]
PDGFRB (132028321): platelet-derived growth factor receptor beta isoform X1 [K05089; EC 2.7.10.1]
IGF1 (132019316): insulin-like growth factor I isoform X1 [K05459]
PLCG2 (132005665): 1-phosphatidylinositol 4,5-bisphosphate phosphodiesterase gamma-2 [K05859; EC 3.1.4.11]
CAMK4 (132028842): calcium/calmodulin-dependent protein kinase type IV isoform X1 [K05869; EC 2.7.11.17]
SHC1 (132025921): SHC-transforming protein 1 isoform X1 [K06279]
RB1 (132002924): retinoblastoma-associated protein [K06618]
E2F3 (132017636): transcription factor E2F3 isoform X1 [K06620]
CDKN1A (132018107): cyclin-dependent kinase inhibitor 1 [K06625]
MDM2 (132019435): E3 ubiquitin-protein ligase Mdm2 isoform X1 [K06643; EC 2.3.2.27]
MTOR (132001170): serine/threonine-protein kinase mTOR [K07203; EC 2.7.11.1]
KRAS (132019561): GTPase KRas isoform X1 [K07827]
NRAS (132001334): GTPase NRas [K07828]
132002077: LOW QUALITY PROTEIN: GTPase NRas-like [K07828]
TGFA (132021470): protransforming growth factor alpha [K08774]
CAMK1 (132011536): calcium/calmodulin-dependent protein kinase type 1 [K08794; EC 2.7.11.17]
CAMK1D (132020181): calcium/calmodulin-dependent protein kinase type 1D isoform X1 [K08794; EC 2.7.11.17]
CAMK1G (132025548): calcium/calmodulin-dependent protein kinase type 1G isoform X1 [K08794; EC 2.7.11.17]
ARAF (132007524): serine/threonine-protein kinase A-Raf isoform X1 [K08845; EC 2.7.11.1]
E2F2 (132001761): transcription factor E2F2 [K09389]
132008234: DNA damage-binding protein 2 [K10140]
132008429: DNA damage-binding protein 2 [K10140]
BAK1 (132017889): bcl-2 homologous antagonist/killer isoform X1 [K14021]
PDGFB (132019214): platelet-derived growth factor subunit B isoform X1 [K17386]
SHC2 (132010667): SHC-transforming protein 2 [K17447]
SHC3 (132024896): SHC-transforming protein 3 [K17448]
SHC4 (131999737): SHC-transforming protein 4 [K17449]
E2F1 (132021842): transcription factor E2F1 [K17454]
PRKCB (132026832): protein kinase C beta type isoform X1 [K19662; EC 2.7.11.13]
PRKCG (132004993): protein kinase C gamma type [K19663; EC 2.7.11.13]

Name of this pathway: Glioma - Mustela nigripes (black-footed ferret)
KEGG pathway mnp05214
Class: Human Diseases > Cancer: specific types

Gliomas are the most common of the primary brain tumors and account for more than 40% of all central nervous system neoplasms. Gliomas include tumours that are composed predominantly of astrocytes (astrocytomas), oligodendrocytes (oligodendrogliomas), mixtures of various glial cells (for example,oligoastrocytomas) and ependymal cells (ependymomas). The most malignant form of infiltrating astrocytoma - glioblastoma multiforme (GBM) - is one of the most aggressive human cancers. GBM may develop de novo (primary glioblastoma) or by progression from low-grade or anaplastic astrocytoma (secondary glioblastoma). Primary glioblastomas develop in older patients and typically show genetic alterations (EGFR amplification, p16/INK4a deletion, and PTEN mutations) at frequencies of 24-34%. Secondary glioblastomas develop in younger patients and frequently show overexpression of PDGF and CDK4 as well as p53 mutations (65%) and loss of Rb playing major roles in such transformations. Loss of PTEN has been implicated in both pathways, although it is much more common in the pathogenesis of primary GBM.
